# External stimuli response > symbiont > symbiosis signalling pathway > LysM receptor kinase (NFR1/LYK3)

Organism: Lolium perenne
Source: MapMan bin assignment (PLAZA 5.0)

Genes assigned to this bin (1):
- V3.Lp_chr6_0G6030

Identifier: 26.10.1.1
Parent bin: External stimuli response > symbiont > symbiosis signalling pathway
